EMBL GEMs Microbacterium aurum KACC 15219: Citric Acid Cycle
Organism: Microbacterium aurum KACC 15219
14 reactions and 19 genes.
The model file names no subsystems; reactions are grouped by the subsystem or pathway that their identifiers have in BiGG, VMH, KEGG or MetaCyc, so a group may be only a fragment of its pathway.

reaction | equation | compartment | EC | gene rule | PMID
AKGDb: Oxoglutarate dehydrogenase (dihydrolipoamide S-succinyltransferase) | CoA + S Succinyldihydrolipoamide -> Succinyl-CoA + Dihydrolipoamide | cytosol | 2.3.1.61 | sucB or BOH66_RS10500 | -
SUCOAS: Succinyl-CoA synthetase (ADP-forming) | ATP + CoA + Succinate <-> ADP + Phosphate + Succinyl-CoA | cytosol | 6.2.1.5 | sucD and sucC | -
FRD3: Fumarate reductase | 2-Demethylmenaquinol 8 + Fumarate -> 2-Demethylmenaquinone 8 + Succinate | cytosol | 1.3.99.1 | (BOH66_RS09090 and sdhC and BOH66_RS13155 and sdhA) or (sdhC and BOH66_RS13155 and sdhA and BOH66_RS13165) | -
FUM: Fumarase | Fumarate + H2O <-> L-Malate | cytosol | 4.2.1.2 | BOH66_RS07140 | -
MDH: Malate dehydrogenase | L-Malate + NAD+ <-> H+ + NADH + Oxaloacetate | cytosol | 1.1.1.37 | BOH66_RS15070 or BOH66_RS15415 | -
CS: Citrate synthase | Acetyl-CoA + H2O + Oxaloacetate -> Citrate + CoA + H+ | cytosol | 2.3.3.3 | BOH66_RS02005 or BOH66_RS07405 | -
ACONT: Aconitase | Citrate <-> Isocitrate | cytosol | 4.2.1.3 | BOH66_RS09825 | -
ICDHyr: Isocitrate dehydrogenase (NADP) | Isocitrate + NADP+ <-> 2-Oxoglutarate + CO2 + NADPH | cytosol | 1.1.1.42 | BOH66_RS13420 | -
OXGDC: 2 oxoglutarate decarboxylase | 2-Oxoglutarate + H+ -> CO2 + Succinic semialdehyde | cytosol | 4.1.1.71 | BOH66_RS12610 | -
CITL: Citrate lyase | Citrate -> Acetate + Oxaloacetate | cytosol | 4.1.3.6 | BOH66_RS10480 | -
MDH2: Malate dehydrogenase (ubiquinone 8 as acceptor) | L-Malate + Ubiquinone-8 -> Oxaloacetate + Ubiquinol-8 | cytosol | - | BOH66_RS05055 | -
MDH3: Malate dehydrogenase (menaquinone 8 as acceptor) | L-Malate + Menaquinone 8 -> Menaquinol 8 + Oxaloacetate | cytosol | - | BOH66_RS05055 | -
FRD2: Fumarate reductase | Fumarate + Menaquinol 8 -> Menaquinone 8 + Succinate | cytosol | - | (BOH66_RS09090 and sdhC and BOH66_RS13155 and sdhA) or (sdhC and BOH66_RS13155 and sdhA and BOH66_RS13165) | -
SUCD1: Succinate dehydrogenase | FADH2 + Fumarate -> FAD + Succinate | cytosol | 1.3.5.1 | (BOH66_RS09090 and sdhC and BOH66_RS13155 and sdhA) or (sdhC and BOH66_RS13155 and sdhA and BOH66_RS13165) | -

Genes: BOH66_RS09825, sucB, BOH66_RS10500, BOH66_RS10480, BOH66_RS02005, BOH66_RS07405, BOH66_RS09090, sdhC, BOH66_RS13155, sdhA, BOH66_RS13165, BOH66_RS07140, BOH66_RS13420, BOH66_RS15070, BOH66_RS15415, BOH66_RS05055, BOH66_RS12610, sucD, sucC